# Zp1
Organism: Mus musculus (translated from human by orthology)
Evidence: text mining, prediction, high-throughput screens or automatic expansion of pathway diagrams; not curated as such by hand
Identifier: Q62005
Protein name: Zona pellucida sperm-binding protein 1

Text-mined or predicted regulation:
- Figla (Factor in the germline alpha) induces transcription of Zp1 [GEREDB; PMID 12468641]
- Transcription factors without a cited paper, each regulates transcription of Zp1: E2f1, Egr1, Hnf4a [PAZAR, DoRothEA confidence D]